MapMan bin: Cell wall organisation > hemicellulose > heteromannan > biosynthesis > mannan synthase activities
Species: Brassica napus
Database: MapMan bin assignment (PLAZA 5.0)
Identifier: 21.2.3.1.1
Parent bin: Cell wall organisation > hemicellulose > heteromannan > biosynthesis
Child terms with annotated genes: Cell wall organisation > hemicellulose > heteromannan > biosynthesis > mannan synthase activities > mannan synthase (CSLA) (28); Cell wall organisation > hemicellulose > heteromannan > biosynthesis > mannan synthase activities > mannan synthase (CSLD) (16)

Cell wall organisation > hemicellulose > heteromannan > biosynthesis > mannan synthase activities > mannan synthase (CSLA) (28):
A03p01360 A03p07610 A03p10860 A03p19630 A03p50010 A04p08710 A04p27110 A07p13460 A09p41180 A09p48950 A10p18260 A10p22880 A10p32350 BNapus_Darmor_BZH_scaffold_38p00430 C02p11170 C03p01700 C03p08830 C03p12500 C03p22890 C04p42470 C04p64540 C04p64620 C05p22780 C07p48060 C08p31320
C09p53900 C09p60830 C09p73170

Cell wall organisation > hemicellulose > heteromannan > biosynthesis > mannan synthase activities > mannan synthase (CSLD) (16):
- A02p03860
- A04p25420
- A05p12510
- A05p25170
- A05p44130
- A10p01430
- A10p22330
- BNapus_Darmor_BZH_scaffold_146p00030
- C02p08660
- C04p16140
- C04p62560
- C05p01400
- C05p39160
- C05p57270
- C05p63760
- C09p60180
